# Cell cycle organisation > DNA replication > endoreduplication > somatic DNA topoisomerase VI complex > subunit TOP6B

Organism: Davidia involucrata
Source: MapMan bin assignment (PLAZA 5.0)

Genes assigned to this bin (1):
- Dinv36304

Identifier: 13.2.6.1.2
Parent bin: Cell cycle organisation > DNA replication > endoreduplication > somatic DNA topoisomerase VI complex
